Phosphatidylethanolamine biosynthesis in Vibrio maritimus

Class: Phospholipid metabolism. Proteins placed by automatic annotation (unreviewed entries).

Sub-pathway: phosphatidylethanolamine from CDP-diacylglycerol
Step 2 of 2: phosphatidylserine decarboxylase (EC 4.1.1.65). Genes: psd (JCM19235_55, A0A090SVY5), psd (JCM19240_4702, A0A090TET2)
  a 1,2-diacyl-sn-glycero-3-phospho-L-serine + H(+) = a 1,2-diacyl-sn-glycero-3-phosphoethanolamine + CO2 [RHEA:20828]
